AMP biosynthesis via salvage pathway in Paenibacillus lutimineralis

Class: Purine metabolism. Proteins placed by automatic annotation (unreviewed entries).

Sub-pathway: AMP from ADP
Step 1 of 1: adenylate kinase (EC 2.7.4.3). Genes: adk (EI981_25395, A0A3S9V4G7)
  AMP + ATP = 2 ADP [RHEA:12973]

Sub-pathway: AMP from adenine
Step 1 of 1: adenine phosphoribosyltransferase (EC 2.4.2.7). Genes: apt (EI981_22520, A0A3Q9IB91)
  AMP + diphosphate = 5-phospho-alpha-D-ribose 1-diphosphate + adenine [RHEA:16609]
